One subsystem of EMBL GEMs Octadecabacter arcticus 238, a genome-scale metabolic model of Octadecabacter arcticus 238: 3 reactions and 3 genes.
The model file names no subsystems; reactions are grouped by the subsystem or pathway that their identifiers have in BiGG, VMH, KEGG or MetaCyc, so a group may be only a fragment of its pathway.

- L-Homoserine + NAD+ <-> L-Aspartate 4-semialdehyde + H+ + NADH in the cytosol. HSDx (EC 1.1.1.3), encoded by WP_015494032.1.
- L-Allo-threonine -> Acetaldehyde + Glycine in the cytosol. L-allo-Threonine Aldolase (EC 4.1.2.5), encoded by WP_015496258.1 or WP_015496322.1.
- L-Threonine -> Acetaldehyde + Glycine in the cytosol. Threonine aldolase (EC 4.1.2.5), encoded by WP_015496258.1 or WP_015496322.1.

Genes: WP_015494032.1, WP_015496258.1, WP_015496322.1

Subsystem: Glycine, serine, alanine, and threonine metabolism